D-alanine biosynthesis in Cellulomonas hominis

Class: Amino-acid biosynthesis. Proteins placed by automatic annotation (unreviewed entries).

Sub-pathway: D-alanine from L-alanine
Step 1 of 1: alanine racemase (EC 5.1.1.1). Genes: alr (CHO01_35530, A0A511FJ85)
  L-alanine = D-alanine [RHEA:20249]
